Clusters of the STRING functional association network
Organism: Xenopus tropicalis

Mixed, incl. RFX1 transcription activation region      , and ATPase family associated with various cellular activities (AAA): rfxap, RFX1, rfxank, tap1, ENSXETP00000050656, ENSXETP00000053506
Mixed, incl. Transcription Regulator, and eel-Fucolectin Tachylectin-4 Pentaxrin-1 Domain: ENSXETP00000005568, Fam220a, RIPPLY2, nr2c2ap, fucolectin
Mixed, incl. Rho (Ras homology) subfamily of Ras-like small GTPases, and P21-Rho-binding domain: arhgdib, rhof, arhgdia, pak3, LOC100489883, chn2, pak4, itsn1, ARHGAP27, rac2, rhoa.2, rnd3, pak1, LOC100493742, LOC100492862, pkn1, pak2, bri3bp-2, arhgdig, arhgap35, ARHGEF7, nck2, rhoh, tab3, ENSXETP00000024234, noxo1.1, rac3, rhou, rhob, rap2b, tgfb1i1, RASIP1, arhgef3.2, clptm1l-2, nck1, cdc42, mhc1a-2, rac1, RHOJ, rhoa, prex1, rhoq, ENSXETP00000044516, rap2a, rhoc, rock2, arhgap29, rap2c, ROCK1, ARHGEF6, abr, GIT1, arhgap5, pak6, rhov, DOCK1
Mixed, incl. Rho (Ras homology) subfamily of Ras-like small GTPases, and P21-Rho-binding domain: arhgdib, rhof, arhgdia, pak3, LOC100489883, chn2, pak4, itsn1, ARHGAP27, rac2, rhoa.2, rnd3, pak1, LOC100493742, pkn1, pak2, bri3bp-2, arhgdig, arhgap35, ARHGEF7, nck2, rhoh, tab3, noxo1.1, rac3, rhou, rhob, rap2b, tgfb1i1, arhgef3.2, clptm1l-2, nck1, cdc42, rac1, RHOJ, rhoa, prex1, rhoq, ENSXETP00000044516, rhoc, rock2, rap2c, ROCK1, ARHGEF6, abr, GIT1, arhgap5, pak6, rhov, DOCK1
Mixed, incl. Rho (Ras homology) subfamily of Ras-like small GTPases, and P21-Rho-binding domain: arhgdib, rhof, arhgdia, pak3, pak4, itsn1, rac2, rhoa.2, rnd3, pak1, LOC100493742, pkn1, pak2, bri3bp-2, arhgdig, arhgap35, ARHGEF7, nck2, rhoh, tab3, rac3, rhou, rhob, rap2b, tgfb1i1, arhgef3.2, clptm1l-2, nck1, cdc42, rac1, RHOJ, rhoa, rhoq, ENSXETP00000044516, rhoc, rock2, rap2c, ROCK1, ARHGEF6, GIT1, arhgap5, pak6, rhov, DOCK1
Mixed, incl. Rho (Ras homology) subfamily of Ras-like small GTPases, and RHO protein GDP dissociation inhibitor: arhgdib, rhof, arhgdia, itsn1, rhoa.2, rnd3, LOC100493742, pkn1, arhgdig, arhgap35, rhoh, tab3, rhou, rhob, rap2b, arhgef3.2, clptm1l-2, RHOJ, rhoa, rhoq, ENSXETP00000044516, rhoc, rock2, rap2c, ROCK1, arhgap5, rhov
Mixed, incl. RHO GTPases Activate ROCKs, and Contains two conserved F residues: rhoa.2, LOC100493742, pkn1, arhgap35, tab3, clptm1l-2, rhoa, rhoc, rock2, rap2c, arhgap5
RHO GTPases Activate ROCKs, and Contains two conserved F residues: rhoa.2, arhgap35, rhoa, rhoc, rock2, arhgap5
Rho (Ras homology) subfamily of Ras-like small GTPases, and RHO protein GDP dissociation inhibitor: arhgdib, rhof, itsn1, arhgdig, rhoh, rhob, RHOJ, rhoq, ENSXETP00000044516, rhov
Clathrin-dependent synaptic vesicle endocytosis, and RHOF GTPase cycle: rhof, itsn1, rhoq, ENSXETP00000044516, rhov
Mixed, incl. P21-Rho-binding domain, and Negative regulation of PERK-mediated unfolded protein response: pak3, pak4, rac2, pak1, pak2, bri3bp-2, nck2, rac3, nck1, cdc42, rac1, ARHGEF6, pak6, DOCK1
Mixed, incl. Negative regulation of PERK-mediated unfolded protein response, and betaPIX coiled coil: pak3, pak1, pak2, nck2, nck1, ARHGEF6
Small GTPase Rho, and Endoplasmic reticulum vesicle transporter: pak4, rac2, bri3bp-2, rac3, rac1, DOCK1
Mixed, incl. PB1 domain, and Integrin activation: map3k3, map2k5, rap1b, Heg1, itgb1bp1, krit1, CCM2, slc35e3, rapgef6, map3k22, rap1a, MAP3K2
Integrin activation, and Dynamin: map3k3, Heg1, itgb1bp1, krit1, CCM2
Mixed, incl. Ras subfamily of RAS small GTPases, and Guanine nucleotide exchange factor for Ras-like small GTPases: ras-dva2, rapgefl1, prkcd, nras, rasa1, krasl, rit1, hras, lztr1, ksr1, shoc2, NF1, rasa2, mras, rem1, rapgef2, RAPGEF5, RASSF5, ucma-2, ralgds, map2k1, kras, spred2, BRAF, csde1, prkcb, rap1gap, raf1, or2t29, rasgrf2, rras, ralgps2, rasgrf1, rap1gap2, DIRAS2, RGL3, AFDN, lrrc1, rrad, diras3, prkcq
Mixed, incl. Ras subfamily of RAS small GTPases, and Guanine nucleotide exchange factor for Ras-like small GTPases: ras-dva2, prkcd, nras, rasa1, krasl, hras, ksr1, NF1, rasa2, mras, rem1, rapgef2, RASSF5, ucma-2, ralgds, map2k1, kras, BRAF, csde1, prkcb, raf1, or2t29, rasgrf2, rras, ralgps2, rasgrf1, rap1gap2, DIRAS2, RGL3, AFDN, lrrc1, prkcq
Mixed, incl. Ras subfamily of RAS small GTPases, and Guanine nucleotide exchange factor for Ras-like GTPases: prkcd, nras, rasa1, krasl, hras, ksr1, NF1, rasa2, mras, rem1, rapgef2, RASSF5, ucma-2, ralgds, map2k1, kras, BRAF, csde1, prkcb, raf1, or2t29, rasgrf2, rras, rasgrf1, RGL3, AFDN, prkcq
Mixed, incl. Ras subfamily of RAS small GTPases, and Raf-like Ras-binding domain: prkcd, nras, rasa1, hras, ksr1, NF1, rasa2, mras, rapgef2, RASSF5, map2k1, kras, BRAF, prkcb, raf1, or2t29, rasgrf2, rras, rasgrf1, prkcq
Ras subfamily of RAS small GTPases, and Guanine nucleotide exchange factor for Ras-like GTPases: nras, rasa1, hras, NF1, rasa2, mras, rapgef2, RASSF5, kras, rasgrf2, rras, rasgrf1
GTPase-activator protein for Ras-like GTPases, and Ras subfamily of RAS small GTPases: nras, rasa1, hras, NF1, RASSF5, kras
Negative regulation of dendrite morphogenesis, and Regulation of NMDA receptor activity: mras, rapgef2, rasgrf2, rras, rasgrf1
Raf-like Ras-binding domain, and Protein kinase, C-terminal: map2k1, BRAF, raf1, or2t29, prkcq
Mixed, incl. Ras-related small G protein, RGK family, and Cell-cell adhesion mediated by cadherin: krasl, rem1, ucma-2, RGL3, AFDN
Mixed, incl. ADCK1-like domain, and Ras-related small G protein, RGK family: rapgefl1, RAPGEF5, rap1gap, rrad, diras3
Mixed, incl. ELMO/CED-12 family, and C2 domain in Dock180 and Zizimin proteins: ELMO1, GULP1, rassf3, jmjd6, elmo2, ARHGEF26, elmo3, DOCK2, rhogl.1, rhog, pla2g4a-2, dock6, kctd9, clrn3, dock5, ENSXETP00000053351
Mixed, incl. P-TEFb complex binding, and DOCK N-terminus: GULP1, jmjd6, elmo3, DOCK2, ENSXETP00000053351
ELMO/CED-12 family, and ZIC protein, zinc finger domain: ELMO1, elmo2, ARHGEF26, rhogl.1, rhog
Mixed, incl. Arp2/3 protein complex, and Actin filament: actr3, myo1e.2, actb, wasll, twf1, gmfg, gas7, arpc2, cfl1, arpc1a, arpc5l, SCRN3, wipf1, gmfb, actg1, SARAF, PFN4, ssh3, gpbar1, ARHGEF38, WIPF3, wipf2, wdr1, prex2, dstn, actr2, limk1, arpc1b, LOC100488540, arpc5, srgap1, MYO1F, ehmt1-2, arpc3, SSH1, limk2, dnmbp, nin, naa10, nckipsd, bin3, cap1, pfn2, coro1c, bin2, STAC2, coro6, LOC101732697, CAP2, dbnl, ssh2, scrn2, bin1, cfl2, fnbp1l, mybph, amph, wasl
Mixed, incl. Arp2/3 protein complex, and Actin depolymerisation factor/cofilin -like domains: actr3, actb, twf1, gmfg, arpc2, cfl1, arpc1a, arpc5l, SCRN3, gmfb, actg1, PFN4, ssh3, gpbar1, wdr1, dstn, actr2, limk1, arpc1b, LOC100488540, arpc5, ehmt1-2, arpc3, SSH1, limk2, nckipsd, cap1, pfn2, coro1c, STAC2, coro6, LOC101732697, CAP2, dbnl, ssh2, scrn2, cfl2, mybph, wasl
Mixed, incl. Arp2/3 protein complex, and Actin depolymerisation factor/cofilin -like domains: actr3, actb, twf1, gmfg, arpc2, arpc1a, arpc5l, SCRN3, gmfb, actg1, PFN4, gpbar1, wdr1, dstn, actr2, arpc1b, LOC100488540, arpc5, ehmt1-2, arpc3, nckipsd, cap1, pfn2, coro1c, STAC2, coro6, CAP2, dbnl, scrn2, mybph, wasl
Mixed, incl. Arp2/3 protein complex, and Actin depolymerisation factor/cofilin -like domains: actr3, actb, twf1, gmfg, arpc2, arpc1a, arpc5l, SCRN3, gmfb, actg1, PFN4, gpbar1, wdr1, dstn, actr2, arpc1b, LOC100488540, arpc5, arpc3, nckipsd, cap1, pfn2, CAP2, dbnl, scrn2, wasl
Arp2/3 protein complex, and Peptidase family C69: actr3, arpc2, arpc1a, arpc5l, SCRN3, gmfb, gpbar1, actr2, arpc1b, LOC100488540, arpc5, arpc3, nckipsd, scrn2, wasl
Arp2/3 protein complex: actr3, arpc2, arpc1a, arpc5l, actr2, arpc1b, LOC100488540, arpc5, arpc3, wasl
Arp2/3 protein complex: actr3, arpc2, arpc5l, actr2, arpc3
Exosome (RNase complex), and Exonuclease domain in DNA-polymerase alpha and epsilon chain, ribonuclease T and other exonucleases: SKIV2L, kdelr2-2, EXOSC5, ENSXETP00000003176, rexo5, exosc6, SUPV3L1, ttc37, dis3l, c1d, rab27a-2, ENSXETP00000009123, exosc1, exosc9, exosc2, bbs4-2, exosc10, LOC101733389, atp6v0a2-2, wdr61, ENSXETP00000018806, rexo2, zcchc8, exosc8, dis3, EXOSC3, apmap, exosc7, ccdc122, ENSXETP00000034089, LOC101731382, helz2, rexo1, ENSXETP00000035998, MTREX, pnpt1, LOC100036702, mphosph6, dis3l2, trnt1, ipo8, aen, ENSXETP00000054108
Mixed, incl. Actin filament depolymerization, and Adenylate cyclase associated (CAP) N terminal: actb, twf1, actg1, PFN4, wdr1, dstn, cap1, pfn2, CAP2, dbnl
Structural constituent of postsynaptic actin cytoskeleton, and Profilin: actb, actg1, PFN4, dstn, pfn2
DEK C terminal domain, and ADF/Cofilin: cfl1, ssh3, SSH1, limk2, ssh2, cfl2
Exosome (RNase complex), and Ski complex: SKIV2L, kdelr2-2, EXOSC5, ENSXETP00000003176, exosc6, ttc37, dis3l, c1d, rab27a-2, exosc1, exosc9, exosc2, bbs4-2, exosc10, LOC101733389, atp6v0a2-2, wdr61, ENSXETP00000018806, zcchc8, exosc8, dis3, EXOSC3, exosc7, ccdc122, ENSXETP00000034089, ENSXETP00000035998, MTREX, mphosph6, dis3l2
